MapMan bin: RNA processing > organelle machinery > pre-mRNA splicing > mitochondrial RNA splicing > splicing factor (ABO5)
Species: Cardamine hirsuta
Database: MapMan bin assignment (PLAZA 5.0)
Identifier: 16.11.4.2.3
Parent bin: RNA processing > organelle machinery > pre-mRNA splicing > mitochondrial RNA splicing

Genes assigned to this bin (1):
- CARHR042130
